MapMan bin: RNA processing > RNA modification > tRNA maturation > tRNA uridylation
Species: Solanum lycopersicum
Database: MapMan bin assignment (MapMan store resource 539)
Identifier: 16.2.4.9
Parent bin: RNA processing > RNA modification > tRNA maturation
Child terms with annotated genes: RNA processing > RNA modification > tRNA maturation > tRNA uridylation > tRNA dihydrouridine synthase (6); RNA processing > RNA modification > tRNA maturation > tRNA uridylation > tRNA amino-3-propylcarboxyuridine synthase (DTWD2) (2)

RNA processing > RNA modification > tRNA maturation > tRNA uridylation > tRNA dihydrouridine synthase (6):
Solyc06g073230, LOC101247957, LOC101248235, LOC101268622, LOC101245512, LOC101247588

RNA processing > RNA modification > tRNA maturation > tRNA uridylation > tRNA amino-3-propylcarboxyuridine synthase (DTWD2) (2):
- LOC101261564 (tRNA-uridine aminocarboxypropyltransferase A)
- Solyc07g064480
